Heparin biosynthesis in Prolemur simus

Class: Glycan metabolism. Proteins placed by automatic annotation (unreviewed entries).

Member: heparosan-N-sulfate-glucuronate 5-epimerase (EC 5.1.3.17). Genes: GLCE (A0A8C9DEC6)
  [heparosan-N-sulfate](n) = [heparan-N-sulfate](n) [RHEA:20197]
Member: [heparan sulfate]-glucosamine N-sulfotransferase (EC 2.8.2.8). Genes: NDST1 (A0A8C9ATR1)
  alpha-D-glucosaminyl-[heparan sulfate](n) + 3'-phosphoadenylyl sulfate = N-sulfo-alpha-D-glucosaminyl-[heparan sulfate](n) + adenosine 3',5'-bisphosphate + 2 H(+) [RHEA:21980]
Other members. Genes: NDST3 (A0A8C8ZR71), NDST4 (A0A8C9A5A5), NDST2 (A0A8C9DNP4)
